# Twsg1
Organism: Mus musculus (translated from human by orthology)
Evidence: text mining, prediction, high-throughput screens or automatic expansion of pathway diagrams; not curated as such by hand
Identifier: Q9EP52
Protein name: Twisted gastrulation protein homolog 1

Text-mined or predicted regulation:
- Dnmt3a (DNA (cytosine-5)-methyltransferase 3A) induces transcription of Twsg1 [ExTRI; PMID 22733537]
- Rora (Nuclear receptor ROR-alpha) induces transcription of Twsg1 [ExTRI; PMID 24158497]
- Transcription factors without a cited paper, each regulates transcription of Twsg1: Ctcf, E2f4, Egr1, Esr1, Fos, Foxa1, Gata2, Gata3, Hnf4a, Runx1, Spi1, Tal1, Tfap2c [PAZAR, DoRothEA confidence D]